RNA polymerase - Parasaccharibacter sp. TMW 2.1888
KEGG pathway parz03020
Organism: Parasaccharibacter sp. TMW 2.1888 (Prokaryotes > Bacteria > Alphaproteobacteria > Parasaccharibacter)
The steps and any description are KEGG's general ones. This genome's genes are matched to them by orthology.
Class: Genetic Information Processing > Transcription

Genes:
* rpoB (DTQ13_02060): DNA-directed RNA polymerase subunit beta [K03043; EC 2.7.7.6]
* rpoC (DTQ13_02055): DNA-directed RNA polymerase subunit beta' [K03046; EC 2.7.7.6]
* DTQ13_01910: DNA-directed RNA polymerase subunit alpha [K03040; EC 2.7.7.6]
* DTQ13_07430: DNA-directed RNA polymerase subunit omega [K03060; EC 2.7.7.6]
